Organism: Amazona guildingii. Proteins placed by automatic annotation (unreviewed entries).

Sub-pathway: N-acetylputrescine from putrescine
Step 1 of 1: diamine N-acetyltransferase (EC 2.3.1.57). Genes: Sat1 (AMAGUI_R12129, A0A7L0M7C9)
  an alkane-alpha,omega-diamine + acetyl-CoA = an N-acetylalkane-alpha,omega-diamine + CoA + H(+) [RHEA:11116]
  spermine + acetyl-CoA = N(1)-acetylspermine + CoA + H(+) [RHEA:33099]
  spermidine + acetyl-CoA = N(1)-acetylspermidine + CoA + H(+) [RHEA:28150]

Pathway: putrescine degradation (amine and polyamine degradation) in Amazona guildingii.
